Organism: Methylacidiphilum caldifontis. Proteins placed by automatic annotation (unreviewed entries).

Sub-pathway: heme O from protoheme
Step 1 of 1: heme o synthase (EC 2.5.1.141). Genes: ctaB (A7Q10_10150, A0A4Y8PB42)
  heme b + (2E,6E)-farnesyl diphosphate + H2O = Fe(II)-heme o + diphosphate [RHEA:28070]

Pathway: heme O biosynthesis (porphyrin-containing compound metabolism) in Methylacidiphilum caldifontis.
